Geraniol degradation in Xanthomonas axonopodis Xac29-1
Subsystem of Path2Models BMID000000142062, a genome-scale metabolic model of Xanthomonas axonopodis Xac29-1. It holds 8 reactions and 3 genes.
The model assigns no subsystems; reactions are grouped by the KEGG pathway of their KEGG reaction, so a group may be only a fragment of its pathway. Arrows are two-way because the pipeline did not curate directions.

1. 3-hydroxy-5-methylhex-4-enoyl-CoA hydro-lyase (MNXR17832_i), EC 4.2.1.-, 4.2.1.17
   H2O + (2E)-5-methylhexa-2,4-dienoyl-CoA ⇌ 3-hydroxy-5-methylhex-4-enoyl-CoA  (intracellular)
   Genes: XAC29_06645

2. 3-hydroxy-5-methylhex-4-enoyl-CoA:NAD+ oxidoreductase (MNXR17833_i), EC 1.1.1.35
   H(+) + NADH(2-) + 5-methyl-3-oxo-4-hexenoyl-CoA ⇌ 3-hydroxy-5-methylhex-4-enoyl-CoA + NAD(+)  (intracellular)
   Genes: XAC29_06645

3. R08087 (MNXR17827_i), EC 1.2.1.-
   H2O + (R)-(+)-citronellal + NAD(+) ⇌ H(+) + H(+) + NADH(2-) + citronellate  (intracellular)
   Genes: XAC29_17470

4. R08096 (MNXR17835_i), EC 1.2.1.-
   H2O + (S)-(-)-citronellal + NAD(+) ⇌ H(+) + H(+) + NADH(2-) + citronellate  (intracellular)
   Genes: XAC29_17470

5. alcohol dehydrogenase [NAD(P)+] (MNXR61377_i), EC 1.1.1.-
   (R)-(+)-citronellol + NAD(+) ⇌ H(+) + NADH(2-) + (R)-(+)-citronellal  (intracellular)
   Genes: XAC29_17470

6. R08084 (MNXR17824_i), EC 1.1.1.183
   H(+) + (R)-(+)-citronellal + NADPH ⇌ NADP(+) + (R)-(+)-citronellol  (intracellular)
   Genes: XAC29_17470

7. alcohol dehydrogenase [NAD(P)+] (MNXR61378_i), EC 1.1.1.-
   H(+) + NADH(2-) + (S)-(-)-citronellal ⇌ NAD(+) + (S)-(-)-citronellol  (intracellular)
   Genes: XAC29_17470

8. 3-hydroxy-3-(4-methylpent-3-en-1-yl)glutaryl-CoA acetate-lyase (7-methyl-3-oxooct-6-enoyl-CoA-forming) (MNXR56735_i), EC 4.1.3.26, 4.1.3.4
   4 H(+) + acetate + 7-methyl-3-oxooct-6-enoyl-CoA OK ⇌ 4 H(+) + 3-hydroxy-3-(4-methylpent-3-en-1-yl)glutaryl-CoA(5-)  (intracellular)
   Genes: XAC29_09330

Genes: XAC29_06645, XAC29_17470, XAC29_09330